AGORA2 Staphylococcus pseudintermedius ED99: Peptide metabolism
Organism: Staphylococcus pseudintermedius ED99
19 reactions and 5 genes.

reaction | equation | compartment | EC | gene rule | PMID
alpha-amino acid:NAD+ oxidoreductase (deaminating) | alpha-Amino acid + H2O + NAD+ <-> 2-Oxocarboxylate + NADH + Ammonium | cytosol | - | WP_014613009.1 or SPSE_RS01690 | -
Hydrolysis of L-alanyl-L-aspartate | L-alanyl-L-aspartate + H2O <-> L-alanine + L-aspartate | cytosol | 3.4.11.23 | SPSE_RS04045 or SPSE_RS09005 or SPSE_RS05970 | -
Hydrolysis of L-alanyl-L-glutamine | L-alanyl-L-glutamine + H2O <-> L-alanine + L-glutamine | cytosol | 3.4.11.23 | SPSE_RS04045 or SPSE_RS09005 or SPSE_RS05970 | -
Hydrolysis of L-alanyl-L-glutamate | L-alanyl-L-glutamate + H2O <-> L-alanine + L-glutamate | cytosol | 3.4.11.23 | SPSE_RS04045 or SPSE_RS09005 or SPSE_RS05970 | -
Hydrolysis of L-alanylglycine | L-alanylglycine + H2O <-> L-alanine + Glycine | cytosol | 3.4.11.23 | SPSE_RS04045 or SPSE_RS09005 or SPSE_RS05970 | -
Hydrolysis of L-alanyl-L-histidine | L-alanyl-L-histidine + H2O <-> L-alanine + L-histidine | cytosol | 3.4.11.23 | SPSE_RS04045 or SPSE_RS09005 or SPSE_RS05970 | -
Hydrolysis of L-alanyl-L-leucine | L-alanyl-L-leucine + H2O <-> L-alanine + L-leucine | cytosol | 3.4.11.23 | SPSE_RS04045 or SPSE_RS09005 or SPSE_RS05970 | -
Hydrolysis of L-alanyl-L-threonine | L-alanyl-L-threonine + H2O <-> L-alanine + L-threonine | cytosol | 3.4.11.23 | SPSE_RS04045 or SPSE_RS09005 or SPSE_RS05970 | -
Hydrolysis of L-methionyl-L-alanine | H2O + L-methionyl-L-alanine <-> L-alanine + L-methionine | cytosol | 3.4.11.23 | SPSE_RS04045 or SPSE_RS09005 or SPSE_RS05970 | -
Hydrolysis of Glycyl-L-methionine | Glycyl-L-methionine + H2O <-> Glycine + L-methionine | cytosol | 3.4.11.23 | SPSE_RS04045 or SPSE_RS09005 or SPSE_RS05970 | -
Hydrolysis of Glycyl-L-asparagine | Glycyl-L-asparagine + H2O <-> L-asparagine + Glycine | cytosol | 3.4.11.23 | SPSE_RS04045 or SPSE_RS09005 or SPSE_RS05970 | -
Hydrolysis of Glycyl-L-aspartate | Glycyl-L-aspartate + H2O <-> L-aspartate + Glycine | cytosol | 3.4.11.23 | SPSE_RS04045 or SPSE_RS09005 or SPSE_RS05970 | -
Hydrolysis of Glycyl-L-glutamine | Glycyl-L-glutamine + H2O <-> L-glutamine + Glycine | cytosol | 3.4.11.23 | SPSE_RS04045 or SPSE_RS09005 or SPSE_RS05970 | -
Hydrolysis of Glycyl-L-glutamate | Glycyl-L-glutamate + H2O <-> L-glutamate + Glycine | cytosol | 3.4.11.23 | SPSE_RS04045 or SPSE_RS09005 or SPSE_RS05970 | -
Hydrolysis of Glycylleucine | Glycylleucine + H2O <-> Glycine + L-leucine | cytosol | 3.4.11.2 | SPSE_RS04045 or SPSE_RS09005 or SPSE_RS05970 | -
Hydrolysis of Glycylphenylalanine | Glycylphenylalanine + H2O <-> Glycine + L-phenylalanine | cytosol | 3.4.11.2 | SPSE_RS04045 or SPSE_RS09005 or SPSE_RS05970 | -
Hydrolysis of Prolylglycine | Glycylproline + H2O <-> Glycine + L-proline | cytosol | 3.4.13.18 | SPSE_RS04045 or SPSE_RS09005 or SPSE_RS05970 | -
Hydrolysis of Glycyl-L-tyrosine | Glycyl-L-tyrosine + H2O <-> Glycine + L-tyrosine | cytosol | 3.4.11.23 | SPSE_RS04045 or SPSE_RS09005 or SPSE_RS05970 | -
Gly-Cys aminopeptidase | Gly-Cys + H2O -> L-cysteine + Glycine | cytosol | - | SPSE_RS04045 or SPSE_RS09005 or SPSE_RS05970 | -